Complex: Predicted complex IRA1-IRA2
Organism: Saccharomyces cerevisiae S288C
Complex Portal accession: CPX-27383

Components:
1. IRA1 (Inhibitory regulator protein IRA1, UniProt P18963)
2. IRA2 (Inhibitory regulator protein IRA2, UniProt P19158)

Evidence: machine learning method evidence used in automatic assertion (ECO:0008004)